Solute transport > channels > copper cation channel (COPT)
Quercus lobata, MapMan bin assignment (PLAZA 5.0)

Identifier: 24.3.12
Parent bin: Solute transport > channels

Genes assigned to this bin (7):
QL01p028394, LOC115953974, LOC115992666, QL11p001038, QL01p028397, QL07p027913, LOC115992759
